assimilatory sulfate reduction III in Pylaiella littoralis
Subsystem of phaeogem Pylaiella littoralis, a genome-scale metabolic model of Pylaiella littoralis. It holds 3 reactions and 9 genes.

- ATP + H+ + sulfate <-> adenosine 5'-phosphosulfate + diphosphate in the cytosol. ATP:sulfate adenylyltransferase, encoded by (P_littoralis_Contig111_57_1) or (P_littoralis_Contig322_41_1) or (P_littoralis_Contig201_51_1) or (P_littoralis_Contig1_167_1) or (P_littoralis_Contig168_78_4) or (P_littoralis_Contig168_78_4 and P_littoralis_Contig484_14_6) or (P_littoralis_Contig484_14_6).
- adenosine 5'-phosphosulfate + a reduced thioredoxin -> sulfite + AMP + an oxidized thioredoxin + 2 H+ in the cytosol. AMP,sulfite:thioredoxin-disulfide oxidoreductase (adenosine-5'-phosphosulfate-forming), encoded by P_littoralis_Contig620_4_1.
- sulfite + 3 NADPH + 5 H+ -> hydrogen sulfide + 3 NADP+ + 3 H2O in the cytosol. hydrogen-sulfide:NADP+ oxidoreductase, encoded by (P_littoralis_Contig21_38_4) or (P_littoralis_Contig245_52_3).

Genes: P_littoralis_Contig620_4_1, P_littoralis_Contig111_57_1, P_littoralis_Contig322_41_1, P_littoralis_Contig201_51_1, P_littoralis_Contig1_167_1, P_littoralis_Contig168_78_4, P_littoralis_Contig484_14_6, P_littoralis_Contig21_38_4, P_littoralis_Contig245_52_3